Organism: Populus trichocarpa
Source: MapMan bin assignment (PLAZA 5.0)

Genes assigned to this bin (2):
- LOC7476080 (uncharacterized LOC7476080)
- Potri.007G093100

MapMan bin: Protein biosynthesis > organelle machinery > mitochondrial ribosome > large ribosomal subunit proteome > component mtRPL23
Identifier: 17.7.1.1.22
Parent bin: Protein biosynthesis > organelle machinery > mitochondrial ribosome > large ribosomal subunit proteome
